Pathway: Steroid degradation - Halalkaliarchaeum desulfuricum
KEGG pathway hdf00984
Organism: Halalkaliarchaeum desulfuricum (Prokaryotes > Archaea > Methanobacteriota > Halalkaliarchaeum)
The steps and any description are KEGG's general ones. This genome's genes are matched to them by orthology.
Class: Metabolism > Xenobiotics biodegradation and metabolism

Reactions:
* 3-[(3aS,4S,5R,7aS)-5-Hydroxy-7a-methyl-1-oxooctahydro-1H-inden-4-yl]-3-oxopropanoyl-CoA => Acetyl-CoA + (3aS,4S,5R,7aS)-5-Hydroxy-7a-methyl-1-oxooctahydro-1H-indene-4-carboxyl-CoA. 3-[(3aS,4S,5R,7aS)-5-Hydroxy-7a-methyl-1-oxooctahydro-1H-inden-4-yl]-3-oxopropanoyl-CoA + CoA <=> (3aS,4S,5R,7aS)-5-Hydroxy-7a-methyl-1-oxooctahydro-1H-indene-4-carboxyl-CoA + Acetyl-CoA (R13479, EC 2.3.1.16). Catalysed by acetyl-CoA acyltransferase: fadA (AArcSl_0434).
* 9-Carboxy-6-methyl-3,7-dioxononanoyl-CoA => Acetyl-CoA + 7-Carboxy-4-methyl-5-oxoheptanoyl-CoA. 9-Carboxy-6-methyl-3,7-dioxononanoyl-CoA + CoA <=> 7-Carboxy-4-methyl-5-oxoheptanoyl-CoA + Acetyl-CoA (R13483, EC 2.3.1.16). Catalysed by acetyl-CoA acyltransferase: fadA.
* 3,24-Dioxocholest-4-en-26-oyl-CoA => Propanoyl-CoA + 3-Oxochol-4-en-24-oyl-CoA. 3,24-Dioxocholest-4-en-26-oyl-CoA + CoA <=> 3-Oxochol-4-en-24-oyl-CoA + Propanoyl-CoA (R13467, EC 2.3.1.16). Catalysed by acetyl-CoA acyltransferase: fadA.
* 3,22-Dioxochol-4-en-24-oyl-CoA => Acetyl-CoA + 3-Oxopregnene-20-carboxyl-CoA. 3,22-Dioxochol-4-en-24-oyl-CoA + CoA <=> 3-Oxopregnene-20-carboxyl-CoA + Acetyl-CoA (R13471, EC 2.3.1.16). Catalysed by acetyl-CoA acyltransferase: fadA.
